Organism: Miscanthus sinensis
Source: MapMan bin assignment (PLAZA 5.0)

Subunit alpha (6):
Misin06G387900, Misin17G208200, Misin05G383600, MisinT525900, Misin16G205700, Misin05G036700

Subunit beta (4):
Misin01G439500, Misin02G429000, Misin05G258600, Misin06G239900

MapMan bin: Protein modification > targeting peptide maturation > mitochondrion > MPP mitochondrial signal peptidase heterodimer
Identifier: 18.11.2.2
Parent bin: Protein modification > targeting peptide maturation > mitochondrion
Child terms with annotated genes: Protein modification > targeting peptide maturation > mitochondrion > MPP mitochondrial signal peptidase heterodimer > subunit alpha (6); Protein modification > targeting peptide maturation > mitochondrion > MPP mitochondrial signal peptidase heterodimer > subunit beta (4)
